Metabolic network rhea_AEDAE of Aedes aegypti (Yellowfever mosquito) (Culex aegypti): one group of reactions.

- [RNA-polymerase]-subunit kinase: [DNA-directed RNA polymerase] + ATP <=> phospho-[DNA-directed RNA polymerase] + ADP [generic compartment 1]. Genes: LOC110676693
- receptor protein-tyrosine kinase: L-tyrosyl-[protein] + ATP <=> rheaG:10137 + ADP [generic compartment 1]. Genes: LOC5574210
- O-phospho-L-seryl-[protein] + ADP <=> L-seryl-[protein] + ATP [generic compartment 1]. Genes: LOC110676693 or SAK
- molybdopterin-synthase adenylyltransferase: [molybdopterin-synthase sulfur-carrier protein]-C-terminal Gly-Gly-AMP + diphosphate <=> [molybdopterin-synthase sulfur-carrier protein]-C-terminal Gly-Gly + ATP [generic compartment 1]. Genes: Uba4
- L-threonyl-[protein] + ATP <=> O-phospho-L-threonyl-[protein] + ADP [generic compartment 1]. Genes: LOC110676693 or SAK
- protein adenylyltransferase: L-tyrosyl-[protein] + ATP <=> O-(5'-adenylyl)-L-tyrosyl-[protein] + diphosphate [generic compartment 1]. Genes: Fic
- protein adenylyltransferase: L-threonyl-[protein] + ATP <=> 3-O-(5'-adenylyl)-L-threonyl-[protein] + diphosphate [generic compartment 1]. Genes: Fic
- adenylate kinase: 2 ADP <=> AMP + ATP [generic compartment 1]. Genes: Ak2

Group: Transferases: transferring phosphorus-containing groups (EC 2.7)
